# Viral life cycle - HIV-1 - Sphingobium amiense
KEGG pathway sami03250
Organism: Sphingobium amiense (Prokaryotes > Bacteria > Alphaproteobacteria > Sphingobium)
Genes are placed on KEGG's reference pathway by orthology. The organism may not use every step.
Class: Genetic Information Processing > Information processing in viruses

Genes:
- SAMIE_1000020: peptidylprolyl isomerase [K03767; EC 5.2.1.8]
- SAMIE_1034260: peptidylprolyl isomeras [K03767; EC 5.2.1.8]
